# Sulfur relay system - Methanobrevibacter ruminantium
KEGG pathway mru04122
Organism: Methanobrevibacter ruminantium (Prokaryotes > Archaea > Methanobacteriota > Methanobrevibacter)
Derived from the reference map by orthology, which does not show that the pathway is active here.
Class: Genetic Information Processing > Folding, sorting and degradation

[Interactions and regulation (reference wiring, genes placed by orthology)]
* nifS activates moeB.
* nifS activates thiI.

[Genes]
* nifS (mru_1568): cysteine desulfurase NifS [K04487; EC 2.8.1.7]
* moaE (mru_1268): molybdenum cofactor biosynthesis protein MoaE [K03635; EC 2.8.1.12]
* mobA1 (mru_0337): molybdopterin cofactor biosynthesis protein A MobA1 [K03639; EC 4.1.99.22]
* moeB (mru_0353): molybdopterin biosynthesis protein MoeB [K21029; EC 2.7.7.80]
* moaC (mru_1680): molybdenum cofactor biosynthesis protein C MoaC [K03637; EC 4.6.1.17]
* moaB (mru_1782): molybdenum cofactor biosynthesis protein B MoaB [K03638; EC 2.7.7.75]
* thiI (mru_0494): thiamine biosynthesis ATP pyrophosphatase ThiI [K03151; EC 2.8.1.4]
* thiS (mru_0563): thiamine biosynthesis protein ThiS [K03154]
